MapMan bin: Protein modification > protein folding > protein folding catalyst (FKBP)
Species: Oryza sativa ssp. indica
Database: MapMan bin assignment (PLAZA 5.0)
Identifier: 18.13.2
Parent bin: Protein modification > protein folding

Genes assigned to this bin (25):
OsR498G0101342100.01, OsR498G0101343300.01, OsR498G0101346000.01, OsR498G0101347500.01, OsR498G0102318300.01, OsR498G0102571000.01, OsR498G0202852500.01, OsR498G0203046400.01, OsR498G0203163200.01, OsR498G0203847400.01, OsR498G0204815600.01, OsR498G0306010100.01, OsR498G0408236200.01, OsR498G0510981600.01, OsR498G0613120200.01, OsR498G0713467300.01, OsR498G0714335100.01, OsR498G0816496700.01, OsR498G0816552900.01, OsR498G0916648300.01, OsR498G0916648900.01, OsR498G0917003300.01, OsR498G0917757600.01, OsR498G1119414700.01, OsR498G1220931500.01
